Pathway: Histidine metabolism - Mycolicibacterium thermoresistibile
KEGG pathway mthn00340
Organism: Mycolicibacterium thermoresistibile (Prokaryotes > Bacteria > Actinomycetota > Mycolicibacterium)
Derived from the reference map by orthology, which does not show that the pathway is active here.
Class: Metabolism > Amino acid metabolism

[Histidine biosynthesis, PRPP => histidine (module M00026, complete in this genome)]
1) 5-Phospho-alpha-D-ribose 1-diphosphate <=> 1-(5-Phospho-D-ribosyl)-ATP. 1-(5-Phospho-D-ribosyl)-ATP + Diphosphate <=> ATP + 5-Phospho-alpha-D-ribose 1-diphosphate (R01071, EC 2.4.2.17). Catalysed by ATP phosphoribosyltransferase: hisG (4412656_01918).
2) 1-(5-Phospho-D-ribosyl)-ATP => Phosphoribosyl-AMP. 1-(5-Phospho-D-ribosyl)-ATP + H2O <=> Phosphoribosyl-AMP + Diphosphate (R04035, EC 3.6.1.31). Catalysed by phosphoribosyl-ATP pyrophosphohydrolase: hisE (4412656_01917).
3) Phosphoribosyl-AMP => 5-(5-Phospho-D-ribosylaminoformimino)-1-(5-phosphoribosyl)-imidazole-4-carboxamide. Phosphoribosyl-AMP + H2O <=> 5-(5-Phospho-D-ribosylaminoformimino)-1-(5-phosphoribosyl)-imidazole-4-carboxamide (R04037, EC 3.5.4.19). Catalysed by phosphoribosyl-AMP cyclohydrolase: hisI (4412656_02032).
4) 5-(5-Phospho-D-ribosylaminoformimino)-1-(5-phosphoribosyl)-imidazole-4-carboxamide <=> N-(5'-Phospho-D-1'-ribulosylformimino)-5-amino-1-(5''-phospho-D-ribosyl)-4-imidazolecarboxamide (R04640, EC 5.3.1.16). Catalysed by phosphoribosyl isomerase A: hisA (4412656_02029).
5) N-(5'-Phospho-D-1'-ribulosylformimino)-5-amino-1-(5''-phospho-D-ribosyl)-4-imidazolecarboxamide => D-erythro-1-(Imidazol-4-yl)glycerol 3-phosphate. N-(5'-Phospho-D-1'-ribulosylformimino)-5-amino-1-(5''-phospho-D-ribosyl)-4-imidazolecarboxamide + L-Glutamine <=> D-erythro-1-(Imidazol-4-yl)glycerol 3-phosphate + 1-(5'-Phosphoribosyl)-5-amino-4-imidazolecarboxamide + L-Glutamate (R04558, EC 4.3.2.10). Catalysed by imidazole glycerol-phosphate synthase subunit HisF: hisF (4412656_02031); imidazole glycerol-phosphate synthase subunit HisH: hisH (4412656_02028).
6) D-erythro-1-(Imidazol-4-yl)glycerol 3-phosphate => 3-(Imidazol-4-yl)-2-oxopropyl phosphate. D-erythro-1-(Imidazol-4-yl)glycerol 3-phosphate <=> 3-(Imidazol-4-yl)-2-oxopropyl phosphate + H2O (R03457, EC 4.2.1.19). Catalysed by imidazoleglycerol-phosphate dehydratase: hisB (4412656_02027).
7) 3-(Imidazol-4-yl)-2-oxopropyl phosphate <=> L-Histidinol phosphate. L-Histidinol phosphate + 2-Oxoglutarate <=> 3-(Imidazol-4-yl)-2-oxopropyl phosphate + L-Glutamate (R03243, EC 2.6.1.9). Catalysed by histidinol-phosphate aminotransferase: hisC (4412656_02026), pat_1 (4412656_02146), pat_2 (4412656_04368).
8) L-Histidinol phosphate => L-Histidinol. L-Histidinol phosphate + H2O <=> L-Histidinol + Orthophosphate (R03013, EC 3.1.3.15). Catalysed by histidinol-phosphatase: hisN (4412656_01369).
9) L-Histidinol => L-Histidinal. L-Histidinol + NAD+ <=> L-Histidinal + NADH + H+ (R03012, EC 1.1.1.23). Catalysed by histidinol dehydrogenase: hisD (4412656_02025).
10) L-Histidinal => L-Histidine. L-Histidinal + H2O + NAD+ <=> L-Histidine + NADH + H+ (R01163, EC 1.1.1.23). Catalysed by histidinol dehydrogenase: hisD.

[Ergothioneine biosynthesis, bacteria, histidine => ergothioneine (module M01062, complete in this genome)]
1) L-Glutamate + L-Cysteine => gamma-L-Glutamyl-L-cysteine. ATP + L-Glutamate + L-Cysteine <=> ADP + Orthophosphate + gamma-L-Glutamyl-L-cysteine (R00894, EC 6.3.2.2). Catalysed by glutamate---cysteine ligase: gshA (4412656_04309).
2) New starting compound: L-Histidine => Hercynine. L-Histidine + 3 S-Adenosyl-L-methionine + H+ <=> Hercynine + 3 S-Adenosyl-L-homocysteine (R01169, EC 2.1.1.44). Catalysed by L-histidine Nalpha-methyltransferase: egtD (4412656_04306).
3) gamma-L-Glutamyl-L-cysteine + Hercynine => gamma-L-Glutamyl-S-(hercyn-2-yl)-L-cysteine S-oxide. Hercynine + gamma-L-Glutamyl-L-cysteine + Oxygen <=> gamma-L-Glutamyl-S-(hercyn-2-yl)-L-cysteine S-oxide + H2O (R11013, EC 1.14.99.50). Catalysed by gamma-glutamyl hercynylcysteine S-oxide synthase: egtB (4412656_04308).
4) gamma-L-Glutamyl-S-(hercyn-2-yl)-L-cysteine S-oxide => S-(Hercyn-2-yl)-L-cysteine S-oxide. gamma-L-Glutamyl-S-(hercyn-2-yl)-L-cysteine S-oxide + H2O <=> S-(Hercyn-2-yl)-L-cysteine S-oxide + L-Glutamate (R11021, EC 3.5.1.118). Catalysed by gamma-glutamyl hercynylcysteine S-oxide hydrolase: egtC (4412656_04307).
5) S-(Hercyn-2-yl)-L-cysteine S-oxide => Ergothioneine. S-(Hercyn-2-yl)-L-cysteine S-oxide + Reduced acceptor <=> Ergothioneine + Pyruvate + Ammonia + Acceptor (R11023, EC 4.4.1.36). Catalysed by hercynylcysteine S-oxide lyase: egtE (4412656_04305).

[Further reactions]
Imidazole-4-acetaldehyde => Imidazole-4-acetate. Imidazole-4-acetaldehyde + NAD+ + H2O <=> Imidazole-4-acetate + NADH + H+ (R04065, EC 1.2.1.3). Catalysed by aldehyde dehydrogenase (NAD+): calB_1 (4412656_00126), 4412656_00234, calB_2 (4412656_00421), 4412656_00732, aldA_1 (4412656_00744), 4412656_00804, aldA_2 (4412656_01271), 4412656_01439, 4412656_01646, aldA_2 (4412656_02174), aldA_3 (4412656_02486), 4412656_02917, 4412656_03012, aldA_4 (4412656_03209), betB (4412656_03233), 4412656_03239, 4412656_03345, 4412656_03820, aldA_5 (4412656_03984).
N-Methylhistamine => Methylimidazole acetaldehyde. N-Methylhistamine + H2O + Oxygen <=> Methylimidazole acetaldehyde + Ammonia + Hydrogen peroxide (R04674, EC 1.4.3.4). Catalysed by monoamine oxidase: puo_1 (4412656_01325), puo_2 (4412656_02369).

[Modules complete in this genome]
Histidine biosynthesis, PRPP => histidine (M00026)
Ergothioneine biosynthesis, bacteria, histidine => ergothioneine (M01062)
